# Solute transport > carrier-mediated transport > BART superfamily > AEC family > auxin transporter (PILS)

Organism: Magnolia biondii
Source: MapMan bin assignment (PLAZA 5.0)

Genes assigned to this bin (6):
- MBI10_g07298_MAGBIO
- MBI01_g22967_MAGBIO
- MBI15_g31020_MAGBIO
- MBI01_g22968_MAGBIO
- MBI01_g22966_MAGBIO
- MBI08_g06883_MAGBIO

Identifier: 24.2.5.2.2
Parent bin: Solute transport > carrier-mediated transport > BART superfamily > AEC family
